# A0A8I6A5Y0
Organism: Rattus norvegicus (translated from human by orthology)
Modification: phosphorylation
Evidence: text mining, prediction, high-throughput screens or automatic expansion of pathway diagrams; not curated as such by hand; the effect may be indirect

Proteins and sites reported downstream:
- Tp53: Ser15 [Sparser; PMID 25993660]